L-methionine biosynthesis via de novo pathway in Mytilinidion resinicola

Class: Amino-acid biosynthesis. Proteins placed by automatic annotation (unreviewed entries).

Sub-pathway: L-homoserine from L-aspartate
Step 2 of 3: aspartate-semialdehyde dehydrogenase (EC 1.2.1.11). Genes: BDZ99DRAFT_466876 (A0A6A6Y963)
  L-aspartate 4-semialdehyde + phosphate + NADP(+) = 4-phospho-L-aspartate + NADPH + H(+) [RHEA:24284]
Step 3 of 3: homoserine dehydrogenase (EC 1.1.1.3). Genes: BDZ99DRAFT_452947 (A0A6A6Y5L7)
  L-homoserine + NADP(+) = L-aspartate 4-semialdehyde + NADPH + H(+) [RHEA:15761]

Not placed at a step:
Other members. Genes: BDZ99DRAFT_498792 (A0A6A6YLK7)
